# RNA degradation - Campylobacter subantarcticus LMG 24374
KEGG pathway csm03018
Organism: Campylobacter subantarcticus LMG 24374 (Prokaryotes > Bacteria > Campylobacterota > Campylobacter)
Genes are placed on KEGG's reference pathway by orthology. The organism may not use every step.
Class: Genetic Information Processing > Folding, sorting and degradation

The correct processing, quality control and turnover of cellular RNA molecules are critical to many aspects in the expression of genetic information. In eukaryotes, two major pathways of mRNA decay exist and both pathways are initiated by poly(A) shortening of the mRNA. In the 5' to 3' pathway, this is followed by decapping which then permits the 5' to 3' exonucleolytic degradation of transcripts. In the 3' to 5' pathway, the exosome, a large multisubunit complex, plays a key role. The exosome exists in archaeal cells, too. In bacteria, endoribonuclease E, a key enzyme involved in RNA decay and processing, organizes a protein complex called degradosome. RNase E or R interacts with the phosphate-dependent exoribonuclease polynucleotide phosphorylase, DEAD-box helicases, and additional factors in the RNA-degrading complex.

## Genes
nudH (CSUB8521_0713): (di)nucleoside polyphosphate hydrolase [K08311; EC 3.6.1.-]
eno (CSUB8521_0162): enolase [K01689; EC 4.2.1.11]
pnp (CSUB8521_0544): polynucleotide phosphorylase [K00962; EC 2.7.7.8]
rnr (CSUB8521_1115): ribonuclease R [K12573; EC 3.1.13.1]
rho (CSUB8521_0506): transcription termination factor [K03628]
CSUB8521_1396: hypothetical protein, HD family hydrolase [K18682; EC 3.1.-.-]
CSUB8521_0017: mRNA degradation ribonuclease J1/J2 (metallo-beta-lactamase superfamily) [K12574; EC 3.1.-.-]
dnaK (CSUB8521_1101): chaperone and heat shock protein 70 [K04043]
groEL (CSUB8521_1199): 60 kD chaperonin (cpn60) [K04077; EC 5.6.1.7]
ppk (CSUB8521_1187): polyphosphate kinase [K00937; EC 2.7.4.1]
CSUB8521_1066: polyphosphate kinase 2 [K22468; EC 2.7.4.34]
